Organism: Colletotrichum plurivorum. Proteins placed by automatic annotation (unreviewed entries).

Other members. Genes: CPLU01_10088 (A0A8H6K6Q1)

Pathway: D-xylose degradation (carbohydrate metabolism) in Colletotrichum plurivorum.
